A KEGG organism pathway
Organism: Planktothrix agardhii (Prokaryotes > Bacteria > Cyanobacteriota > Planktothrix)
Projected from a reference pathway through KEGG orthologs, so not all of it need apply to this organism.
Only part of this genome's gene assignments is listed here.

[Genes]
* mraY (NIES204_30760): phospho-N-acetylmuramoyl-pentapeptide-transferase [K01000; EC 2.7.8.13]
* alr (NIES204_40900): alanine racemase [K01775; EC 5.1.1.1]
* NIES204_21890: D-alanine--D-alanine ligase [K01921; EC 6.3.2.4]
* murF (NIES204_30930): UDP-N-acetylmuramoylalanyl-D-glutamyl-2,6-diaminopimelate--D-alanyl-D-alanine ligase [K01929; EC 6.3.2.10]
* NIES204_39140: UDP-N-acetylglucosamine--N-acetylmuramyl-(pentapeptide) pyrophosphoryl-undecaprenol N-acetylglucosamine transferase [K02563; EC 2.4.1.227]
* NIES204_07840: putative carboxypeptidase [K07260; EC 3.4.17.14]
* NIES204_30840: putative D-alanyl-D-alanine dipeptidase [K08641; EC 3.4.13.22]
* NIES204_43110: peptidase M15D, vanX D-ala-D-ala dipeptidase [K08641; EC 3.4.13.22]

Name of this pathway: Vancomycin resistance - Planktothrix agardhii
KEGG pathway pagh01502
Class: Human Diseases > Drug resistance: antimicrobial

Vancomycin (VCM) is a glycopeptide antibiotic agent that inhibits the synthesis of peptidolgycan in the production of bacterial cell walls. It is active in most Gram-positive bacteria and acts by binding to the D-Ala-D-Ala C-terminus of pentapeptide, thus blocking the addition of subunits to the peptidoglycan backbone. The resistance to VCM was first described among enterococci in the late 1980s in Europe. Subsequently, vancomycin-resistant enteococci (VRE) have been observed in many countries. The genes encoding resistance are carried on plasmids that can tranfer themselves from cell to cell and on tranponsons that can jump from plamids to the chromosome. Up to now, at least six resistance operon types are characterized, namely VanA, VanB, VanC, VanD, VanE and VanG. The VanA and VanB operons are detected on plasmids or in the chromosome, whereas the rest are found in the chromosome. In addition, Streptomyces, which is non-pathogenic, non-glycopeptide-producing actinomycete, also shows high-level resistance to VCM. In Streptomyces, novel genes (vanK and vanJ) are characterized with no counterparts found in the resistance clusters of pathogenic bacteria. The expression of vancomycin resistance pathway is induced by the VanS-VanR two component system, and D-Ala-D-Lac or D-Ala-D-Ser dipsipeptides are formed in place of D-Ala-D-Ala dipeptide. Thus, VCM cannot bind to pentadepsipeptide[D-Lac] or pentadepsipeptide[D-Ser]. The D-Ala-D-Lac variation shows high levels of resistance to VCM, especially in VanA type, wheras the D-Ala-D-Ser variation shows low levels of resistance. The modified pepidoglycan can interact with cross-linking enzymes (PBPs), thus cell wall is successfully formed.
